Glycogen biosynthesis in Lentinus brumalis

Class: Glycan biosynthesis. Proteins placed by automatic annotation (unreviewed entries).

Member: glycogen(starch) synthase (EC 2.4.1.11). Genes: OH76DRAFT_1421257 (A0A371CWL2)
  [(1->4)-alpha-D-glucosyl](n) + UDP-alpha-D-glucose = [(1->4)-alpha-D-glucosyl](n+1) + UDP + H(+) [RHEA:18549]
Other members. Genes: OH76DRAFT_1553356 (A0A371DN01)
